Coenzyme A biosynthesis in Chryseobacterium ureilyticum

Class: Cofactor biosynthesis. Proteins placed by automatic annotation (unreviewed entries).

Sub-pathway: CoA from (R)-pantothenate
Step 1 of 5: pantothenate kinase (EC 2.7.1.33). Genes: coaX (SAMN05421786_103316, A0A1N7N947)
  (R)-pantothenate + ATP = (R)-4'-phosphopantothenate + ADP + H(+) [RHEA:16373]
Step 3 of 5: phosphopantothenoylcysteine decarboxylase (EC 4.1.1.36); phosphopantothenate--cysteine ligase (CTP) (EC 6.3.2.5). Genes: coaBC (SAMN05421786_10758, A0A1N7Q0S2)
  N-[(R)-4-phosphopantothenoyl]-L-cysteine + H(+) = (R)-4'-phosphopantetheine + CO2 [RHEA:16793]
  (R)-4'-phosphopantothenate + L-cysteine + CTP = N-[(R)-4-phosphopantothenoyl]-L-cysteine + CMP + diphosphate + H(+) [RHEA:19397]
Step 4 of 5: pantetheine-phosphate adenylyltransferase (EC 2.7.7.3). Genes: coaD (SAMN05421786_106228, A0A1N7PVR4)
  (R)-4'-phosphopantetheine + ATP + H(+) = 3'-dephospho-CoA + diphosphate [RHEA:19801]
Step 5 of 5: dephospho-CoA kinase (EC 2.7.1.24). Genes: coaE (SAMN05421786_102574, A0A1N7MH41)
  3'-dephospho-CoA + ATP = ADP + CoA + H(+) [RHEA:18245]
